Glycolysis in Candidatus Pantoea varia

Class: Carbohydrate degradation. Proteins placed by automatic annotation (unreviewed entries).

Sub-pathway: D-glyceraldehyde 3-phosphate and glycerone phosphate from D-glucose
Step 2 of 4: glucose-6-phosphate isomerase (EC 5.3.1.9). Genes: pgi (SAMN05428971_2208, A0A1I5C4J4)
  alpha-D-glucose 6-phosphate = beta-D-fructose 6-phosphate [RHEA:11816]
Step 3 of 4: 6-phosphofructokinase (EC 2.7.1.11). Genes: SAMN05428971_1127 (A0A1I4YBA2), pfkA (SAMN05428971_4381, A0A1I5HZH4)
  beta-D-fructose 6-phosphate + ATP = beta-D-fructose 1,6-bisphosphate + ADP + H(+) [RHEA:16109]
Step 4 of 4: fructose-bisphosphate aldolase (EC 4.1.2.13). Genes: SAMN05428971_3485 (A0A1I5FZ48)
  beta-D-fructose 1,6-bisphosphate = D-glyceraldehyde 3-phosphate + dihydroxyacetone phosphate [RHEA:14729]

Sub-pathway: D-glyceraldehyde 3-phosphate from glycerone phosphate
Step 1 of 1: triose-phosphate isomerase (EC 5.3.1.1). Genes: tpiA (SAMN05428971_4378, A0A1I5HYY1)
  D-glyceraldehyde 3-phosphate = dihydroxyacetone phosphate [RHEA:18585]

Sub-pathway: pyruvate from D-glyceraldehyde 3-phosphate
Step 2 of 5: phosphoglycerate kinase (EC 2.7.2.3). Genes: pgk (SAMN05428971_3486, A0A1I5G0H3)
  (2R)-3-phosphoglycerate + ATP = (2R)-3-phospho-glyceroyl phosphate + ADP [RHEA:14801]
Step 3 of 5: phosphoglycerate mutase (2,3-diphosphoglycerate-dependent) (EC 5.4.2.11); phosphoglycerate mutase (2,3-diphosphoglycerate-independent) (EC 5.4.2.12). Genes: gpmA (SAMN05428971_1840, A0A1I5A0Q1), gpmB (SAMN05428971_2535, A0A1I5CZQ3)
  (2R)-2-phosphoglycerate = (2R)-3-phosphoglycerate [RHEA:15901]
Step 4 of 5: phosphopyruvate hydratase (EC 4.2.1.11). Genes: eno (SAMN05428971_3392, A0A1I5FSF4)
  (2R)-2-phosphoglycerate = phosphoenolpyruvate + H2O [RHEA:10164]
Step 5 of 5: pyruvate kinase (EC 2.7.1.40). Genes: SAMN05428971_0766 (A0A1I4XKG1), SAMN05428971_1276 (A0A1I4YMV4)
  pyruvate + ATP = phosphoenolpyruvate + ADP + H(+) [RHEA:18157]
